A KEGG organism pathway
Organism: Candidatus Nitrosotenuis cloacae (Prokaryotes > Archaea > Nitrososphaerota > Nitrosotenuis)
Derived from the reference map by orthology, which does not show that the pathway is active here.

Reactions
* Acetoacetyl-[acp] <=> (3R)-3-Hydroxybutanoyl-[acyl-carrier protein]. (3R)-3-Hydroxybutanoyl-[acyl-carrier protein] + NADP+ <=> Acetoacetyl-[acp] + NADPH + H+ (R04533, EC 1.1.1.100). Catalysed by 3-oxoacyl-[acyl-carrier protein] reductase: SU86_006345.
* 3-Oxohexanoyl-[acp] <=> (3R)-3-Hydroxyhexanoyl-[acyl-carrier protein]. (3R)-3-Hydroxyhexanoyl-[acyl-carrier protein] + NADP+ <=> 3-Oxohexanoyl-[acp] + NADPH + H+ (R04953, EC 1.1.1.100). Catalysed by 3-oxoacyl-[acyl-carrier protein] reductase: SU86_006345.
* 3-Oxooctanoyl-[acp] <=> (3R)-3-Hydroxyoctanoyl-[acyl-carrier protein]. (3R)-3-Hydroxyoctanoyl-[acyl-carrier protein] + NADP+ <=> 3-Oxooctanoyl-[acp] + NADPH + H+ (R04536, EC 1.1.1.100). Catalysed by 3-oxoacyl-[acyl-carrier protein] reductase: SU86_006345.
* 3-Oxodecanoyl-[acp] <=> (3R)-3-Hydroxydecanoyl-[acyl-carrier protein]. (3R)-3-Hydroxydecanoyl-[acyl-carrier protein] + NADP+ <=> 3-Oxodecanoyl-[acp] + NADPH (R04534, EC 1.1.1.100). Catalysed by 3-oxoacyl-[acyl-carrier protein] reductase: SU86_006345.
* 3-Oxododecanoyl-[acp] <=> (3R)-3-Hydroxydodecanoyl-[acyl-carrier protein]. (3R)-3-Hydroxydodecanoyl-[acyl-carrier protein] + NADP+ <=> 3-Oxododecanoyl-[acp] + NADPH + H+ (R04964, EC 1.1.1.100). Catalysed by 3-oxoacyl-[acyl-carrier protein] reductase: SU86_006345.
* 3-Oxotetradecanoyl-[acp] <=> (3R)-3-Hydroxytetradecanoyl-[acyl-carrier protein]. (3R)-3-Hydroxytetradecanoyl-[acyl-carrier protein] + NADP+ <=> 3-Oxotetradecanoyl-[acp] + NADPH + H+ (R04566, EC 1.1.1.100). Catalysed by 3-oxoacyl-[acyl-carrier protein] reductase: SU86_006345.
* 3-Oxohexadecanoyl-[acp] <=> (3R)-3-Hydroxypalmitoyl-[acyl-carrier protein]. (3R)-3-Hydroxypalmitoyl-[acyl-carrier protein] + NADP+ <=> 3-Oxohexadecanoyl-[acp] + NADPH + H+ (R04543, EC 1.1.1.100). Catalysed by 3-oxoacyl-[acyl-carrier protein] reductase: SU86_006345.
* 3-Oxoacyl-[acyl-carrier protein] <=> (3R)-3-Hydroxyacyl-[acyl-carrier protein]. (3R)-3-Hydroxyacyl-[acyl-carrier protein] + NADP+ <=> 3-Oxoacyl-[acyl-carrier protein] + NADPH + H+ (R02767, EC 1.1.1.100). Catalysed by 3-oxoacyl-[acyl-carrier protein] reductase: SU86_006345.
* 3-Oxostearoyl-[acp] <=> (3R)-3-Hydroxyoctadecanoyl-[acyl-carrier protein]. 3-Oxostearoyl-[acp] + NADPH + H+ <=> (3R)-3-Hydroxyoctadecanoyl-[acyl-carrier protein] + NADP+ (R07763, EC 1.1.1.100). Catalysed by 3-oxoacyl-[acyl-carrier protein] reductase: SU86_006345.

Name of this pathway: Fatty acid biosynthesis - Candidatus Nitrosotenuis cloacae
KEGG pathway tah00061
Class: Metabolism > Lipid metabolism
